A KEGG organism pathway
Organism: Dipodomys ordii (Ord's kangaroo rat) (Eukaryotes > Animals > Mammals > Rodents)
The steps and any description are KEGG's general ones. This genome's genes are matched to them by orthology.

Interactions and regulation (reference wiring, genes placed by orthology)
- Key: -> activation, -| inhibition, => induced expression, =| repressed expression, --- binding, -+- dissociation, ..> indirect effect, -/- lost interaction, ... state change.
- 106000422 [TRAV] --- Zap70
- Zap70 -> Lat (phosphorylation)
- Lat -> Plcg1
- Prkcq -> Card10/Card11/Card14 (phosphorylation)
- Il1b -> Il1r1
- Il1r1 -> the complex of Irak1/Irak4 + Myd88 + Traf6
- the complex of Irak1/Irak4 + Myd88 + Traf6 -> the complex of Tab1/Tab2/Tab3 + Map3k7/106001529 [MAP3K7]
- Syk -> Btk (phosphorylation)
- the complex of Btk + Blnk -> Plcg2
- Prkcb -> Card10/Card11/Card14 (phosphorylation)
- Tnf -> Tnfrsf1a
- Tnfrsf1a -> the complex of Traf2/Traf5 + Ripk1 + Tradd
- the complex of Traf2/Traf5 + Ripk1 + Tradd -> the complex of Tab1/Tab2/Tab3 + Map3k7/106001529 [MAP3K7]
- Eda -> Edar
- Edar --- Edaradd
- Edaradd --- Traf6
- Traf6 -> the complex of Tab1/Tab2/Tab3 + Map3k7/106001529 [MAP3K7]
- Eda -> Eda2r
- Eda2r --- the complex of Traf3 + Traf6
- the complex of Traf3 + Traf6 -> the complex of Tab1/Tab2/Tab3 + Map3k7/106001529 [MAP3K7]
- Birc2 ubiquitinates Ripk1
- Cyld -| Traf6
- Map3k7/106001529 [MAP3K7] -> Ikbkb (phosphorylation)
- Ikbkb phosphorylates Nfkbia
- Nfkbia -+- the complex of Nfkb1 + Rela
- the complex of Nfkb1 + Rela => Birc2; Xiap; Bcl2l1; Bcl2; Gadd45b/Gadd45a/Gadd45g; Traf1/Traf2; Bcl2a1; Nfkb2; Cxcl8; Il1b; Tnf; Tnfaip3; Nfkbia; Ptgs2; 105983398 [CCL4]; 105988528 [CXCL1_2_3]/105988529 [CXCL1_2_3]; Vcam1
- Nfkb1 => Cflar
- Cd14 -> Tlr4
- Tlr4 -> the complex of Tirap + Myd88; the complex of 105985511 [TIRP] + Ticam1
- the complex of 105985511 [TIRP] + Ticam1 -> the complex of Ripk1 + Traf6
- the complex of Ripk1 + Traf6 -> the complex of Tab1/Tab2/Tab3 + Map3k7/106001529 [MAP3K7]
- the complex of Tirap + Myd88 -> the complex of Irak1/Irak4 + Traf6
- the complex of Irak1/Irak4 + Traf6 -> the complex of Tab1/Tab2/Tab3 + Map3k7/106001529 [MAP3K7]
- Trim25/106001398 [TRIM25] ubiquitinates Rigi
- Rigi -> Traf2/Traf6
- Traf2/Traf6 -> the complex of Tab1/Tab2/Tab3 + Map3k7/106001529 [MAP3K7]
- Ppp1r13l -| Rela
- Cd40lg -> Cd40
- Cd40 --- Traf6; the complex of Traf2 + Traf3
- the complex of Traf2 + Traf3 -> Map3k14
- Map3k14 -> Chuk (phosphorylation)
- Chuk -> Nfkb2 (phosphorylation)
- Birc2 ubiquitinates Traf3
- Csnk2a1/Csnk2a2/Csnk2b phosphorylates Nfkbia
- Nfkbia -+- the complex of Nfkb1 + Rela
- the complex of Nfkb1 + Rela => Bcl2l1; Bcl2a1
- Nfkbia -+- the complex of Nfkb1 + Rela
- the complex of Nfkb1 + Rela => Plau; Bcl2l1
- Tnfsf11 -> Tnfrsf11a
- Tnfrsf11a --- the complex of Traf6 + Traf2
- the complex of Traf6 + Traf2 -> Map3k14; the complex of Tab1/Tab2/Tab3 + Map3k7/106001529 [MAP3K7]
- the complex of Lta + Ltb -> Ltbr
- Ltbr --- the complex of Traf2 + Traf5; the complex of Traf2 + Traf3
- the complex of Traf2 + Traf5 -> Map3k14
- Map3k14 -> the complex of Tab1/Tab2/Tab3 + Map3k7/106001529 [MAP3K7]
- the complex of Traf2 + Traf3 -> Map3k14
- Tnfsf14 -> Ltbr
- Eda2r --- the complex of Traf3 + Traf6
- the complex of Traf3 + Traf6 -> Map3k14
- the complex of Traf2 + Traf3 -> Map3k14; Btk
- Btk -> the complex of Ikbkg + Chuk + Ikbkb
- the complex of Relb + Nfkb2 => Ccl19; Ccl21; Cxcl12; Tnfsf13b; Icam1

Genes
- 106000422: uncharacterized protein LOC106000422 [K10784]
- Lck (105988873): tyrosine-protein kinase Lck [K05856; EC 2.7.10.2]
- Zap70 (105988287): tyrosine-protein kinase ZAP-70 [K07360; EC 2.7.10.2]
- Lat (105981801): linker for activation of T-cells family member 1 isoform X1 [K07362]
- Plcg1 (105981663): 1-phosphatidylinositol 4,5-bisphosphate phosphodiesterase gamma-1 [K01116; EC 3.1.4.11]
- Prkcq (105980510): protein kinase C theta type [K18052; EC 2.7.11.13]
- Syk (105993222): tyrosine-protein kinase SYK isoform X1 [K05855; EC 2.7.10.2]
- Lyn (105980494): tyrosine-protein kinase Lyn isoform X1 [K05854; EC 2.7.10.2]
- Blnk (105986577): B-cell linker protein [K07371]
- Btk (105999931): tyrosine-protein kinase BTK [K07370; EC 2.7.10.2]
- Plcg2 (105982979): 1-phosphatidylinositol 4,5-bisphosphate phosphodiesterase gamma-2 [K05859; EC 3.1.4.11]
- Prkcb (105981822): protein kinase C beta type [K19662; EC 2.7.11.13]
- Card10 (105992006): caspase recruitment domain-containing protein 10 [K20912]
- Card11 (105990963): caspase recruitment domain-containing protein 11 isoform X1 [K07367]
- Card14 (106001155): caspase recruitment domain-containing protein 14 [K20913]
- Bcl10 (105987049): B-cell lymphoma/leukemia 10 [K07368]
- 106002047: B-cell lymphoma/leukemia 10 [K07368]
- Malt1 (105987663): mucosa-associated lymphoid tissue lymphoma translocation protein 1 isoform X1 [K07369; EC 3.4.22.-]
- Il1b (105988300): interleukin-1 beta [K04519]
- Il1r1 (105988260): interleukin-1 receptor type 1 isoform X1 [K04386]
- Myd88 (105996289): myeloid differentiation primary response protein MyD88 [K04729]
- Irak1 (106000170): interleukin-1 receptor-associated kinase 1 [K04730; EC 2.7.11.1]
- Irak4 (105987554): interleukin-1 receptor-associated kinase 4 isoform X1 [K04733; EC 2.7.11.1]
- Traf6 (105988129): TNF receptor-associated factor 6 isoform X1 [K03175; EC 2.3.2.27]
- Tnf (105997009): tumor necrosis factor isoform X1 [K03156]
- Tnfrsf1a (105991035): tumor necrosis factor receptor superfamily member 1A [K03158]
- Ripk1 (105985992): receptor-interacting serine/threonine-protein kinase 1 [K02861; EC 2.7.11.1]
- Tradd (105983179): tumor necrosis factor receptor type 1-associated DEATH domain protein [K03171]
- Traf2 (105995582): TNF receptor-associated factor 2 [K03173; EC 2.3.2.27]
- Traf5 (105984909): TNF receptor-associated factor 5 [K09849]
- Birc2 (105980764): baculoviral IAP repeat-containing protein 2 [K16060]
- Eda (105997266): ectodysplasin-A isoform X1 [K05480]
- Edar (105999289): tumor necrosis factor receptor superfamily member EDAR [K05162]
- Edaradd (105980451): ectodysplasin-A receptor-associated adapter protein [K23324]
- Cyld (105994448): ubiquitin carboxyl-terminal hydrolase CYLD isoform X1 [K08601; EC 3.4.19.12]
- Eda2r (105999323): tumor necrosis factor receptor superfamily member 27 [K05163]
- Rigi (105993403): probable ATP-dependent RNA helicase DDX58 [K12646; EC 5.6.2.6]
- Trim25 (106001010): E3 ubiquitin/ISG15 ligase TRIM25 [K10652; EC 2.3.2.27]
- 106001398: E3 ubiquitin/ISG15 ligase TRIM25-like [K10652; EC 2.3.2.27]
- 105981511: lipopolysaccharide-binding protein-like [K05399]
- 105981574: lipopolysaccharide-binding protein-like [K05399]
- Cd14 (105988656): monocyte differentiation antigen CD14 isoform X1 [K04391]
- Tlr4 (105996175): toll-like receptor 4 isoform X1 [K10160]
- Ly96 (105994812): lymphocyte antigen 96 isoform X1 [K05400]
- Tirap (105980703): toll/interleukin-1 receptor domain-containing adapter protein isoform X1 [K05403]
- 105985511: TIR domain-containing adapter molecule 2-like [K05409]
- Ticam1 (105990289): TIR domain-containing adapter molecule 1 [K05842]
- Cd40lg (105986972): CD40 ligand [K03161]
- Cd40 (105981696): tumor necrosis factor receptor superfamily member 5 isoform X1 [K03160]
- Traf3 (105983154): TNF receptor-associated factor 3 [K03174]
- Tnfsf11 (105998104): tumor necrosis factor ligand superfamily member 11 [K05473]
- Tnfrsf11a (105987596): tumor necrosis factor receptor superfamily member 11A [K05147]
- Lta (105997012): lymphotoxin-alpha [K05468]
- Ltb (105996853): lymphotoxin-beta isoform X1 [K03157]
- Tnfsf14 (105990395): tumor necrosis factor ligand superfamily member 14 isoform X1 [K05477]
- Ltbr (105991101): tumor necrosis factor receptor superfamily member 3 [K03159]
- Map3k14 (105997576): mitogen-activated protein kinase kinase kinase 14 isoform X1 [K04466; EC 2.7.11.25]
- Map3k7 (105985880): mitogen-activated protein kinase kinase kinase 7 isoform X1 [K04427; EC 2.7.11.25]
- 106001529: LOW QUALITY PROTEIN: mitogen-activated protein kinase kinase kinase 7-like [K04427; EC 2.7.11.25]
- Tab1 (105991989): TGF-beta-activated kinase 1 and MAP3K7-binding protein 1 [K04403]
- Tab2 (105993663): TGF-beta-activated kinase 1 and MAP3K7-binding protein 2 [K04404]
- Tab3 (105993309): TGF-beta-activated kinase 1 and MAP3K7-binding protein 3 [K12793]
- Tnfsf13b (105990503): tumor necrosis factor ligand superfamily member 13B [K05476]
- Ikbkg (106000155): NF-kappa-B essential modulator isoform X1 [K07210]
- Chuk (105986731): inhibitor of nuclear factor kappa-B kinase subunit alpha isoform X1 [K04467; EC 2.7.11.10]
- Ikbkb (105991714): inhibitor of nuclear factor kappa-B kinase subunit beta [K07209; EC 2.7.11.10]
- Parp1 (105986383): poly [ADP-ribose] polymerase 1 [K24070; EC 2.4.2.30]
- Pias4 (105990491): E3 SUMO-protein ligase PIAS4 [K16065; EC 2.3.2.27]
- Ube2i (105981964): SUMO-conjugating enzyme UBC9 [K10577]
- Atm (105980824): serine-protein kinase ATM isoform X1 [K04728; EC 2.7.11.1]
- Pidd1 (105998616): p53-induced death domain-containing protein 1 isoform X1 [K10130]
- Erc1 (105991125): ELKS/Rab6-interacting/CAST family member 1 isoform X1 [K16072]
- Nfkbia (105982592): NF-kappa-B inhibitor alpha [K04734]
- Nfkb1 (105991225): nuclear factor NF-kappa-B p105 subunit [K02580]
- Rela (105989242): transcription factor p65 isoform X1 [K04735]
- Ppp1r13l (105997966): relA-associated inhibitor [K27356]
- Cflar (105982383): CASP8 and FADD-like apoptosis regulator [K04724]
- Xiap (105986903): E3 ubiquitin-protein ligase XIAP isoform X1 [K04725; EC 2.3.2.27]
- Bcl2l1 (105981697): bcl-2-like protein 1 isoform X1 [K04570]
- Bcl2 (105987599): apoptosis regulator Bcl-2 [K02161]
- Gadd45b (105990235): growth arrest and DNA damage-inducible protein GADD45 beta [K04402]
- Gadd45a (105988868): growth arrest and DNA damage-inducible protein GADD45 alpha [K04402]
- Gadd45g (106001326): growth arrest and DNA damage-inducible protein GADD45 gamma [K04402]
- Traf1 (105996183): TNF receptor-associated factor 1 [K03172]
- Bcl2a1 (105982409): bcl-2-related protein A1 [K02162]
- Nfkb2 (105986723): nuclear factor NF-kappa-B p100 subunit [K04469]
- Cxcl8 (105988541): interleukin-8 [K10030]
- Tnfaip3 (105993591): tumor necrosis factor alpha-induced protein 3 [K11859; EC 3.4.19.12]
- Ptgs2 (105989626): prostaglandin G/H synthase 2 [K11987; EC 1.14.99.1]
- 105983398: C-C motif chemokine 4 [K12964]
- 105988528: permeability factor 2-like [K05505]
- 105988529: growth-regulated alpha protein-like [K05505]
- Vcam1 (105997115): vascular cell adhesion protein 1 [K06527]
- Plau (105992685): urokinase-type plasminogen activator [K01348; EC 3.4.21.73]
- Csnk2a1 (105981654): casein kinase II subunit alpha [K03097; EC 2.7.11.1]
- Csnk2a2 (105983132): casein kinase II subunit alpha' [K03097; EC 2.7.11.1]
- Csnk2b (105997073): casein kinase II subunit beta [K03115]
- Relb (105997971): transcription factor RelB [K09253]
- Ccl19 (105993373): C-C motif chemokine 19 [K05512]
- Ccl21 (105993317): C-C motif chemokine 21 [K16062]
- Cxcl12 (105998905): stromal cell-derived factor 1 isoform X1 [K10031]
- Icam1 (105999070): intercellular adhesion molecule 1 [K06490]

Compounds on the reference map, across all species
Calcium cation; Diacylglycerol; D-myo-Inositol 1,4,5-trisphosphate

Name of this pathway: NF-kappa B signaling pathway - Dipodomys ordii (Ord's kangaroo rat)
KEGG pathway dord04064
Class: Environmental Information Processing > Signal transduction

Nuclear factor-kappa B (NF-kappa B) is the generic name of a family of transcription factors that function as dimers and regulate genes involved in immunity, inflammation and cell survival. There are several pathways leading to NF-kappa B-activation. The canonical pathway is induced by tumour necrosis factor-alpha (TNF-alpha), interleukin-1 (IL-1) or byproducts of bacterial and viral infections. This pathway relies on IKK- mediated IkappaB-alpha phosphorylation on Ser32 and 36, leading to its degradation, which allows the p50/p65 NF-kappa B dimer to enter the nucleus and activate gene transcription. Atypical pathways are IKK-independent and rely on phosphorylation of IkappaB-alpha on Tyr42 or on Ser residues in IkappaB-alpha PEST domain. The non-canonical pathway is triggered by particular members of the TNFR superfamily, such as lymphotoxin-beta (LT-beta) or BAFF. It involves NIK and IKK-alpha-mediated p100 phosphorylation and processing to p52, resulting in nuclear translocation of p52/RelB heterodimers.

Related pathways
- Proteasome; Calcium signaling pathway; Cytokine-cytokine receptor interaction; Ubiquitin mediated proteolysis; Apoptosis; Osteoclast differentiation; Toll-like receptor signaling pathway; RIG-I-like receptor signaling pathway; T cell receptor signaling pathway; B cell receptor signaling pathway
